A KEGG organism pathway
Organism: Methanocella conradii (Prokaryotes > Archaea > Methanobacteriota > Methanocella)
Projected from a reference pathway through KEGG orthologs, so not all of it need apply to this organism.

Reaction sequence 1 (genes listed for only part of it)
1. D-Galactose => alpha-D-Galactose. Reaction R10619. No gene is listed for this step.
2. alpha-D-Galactose => alpha-D-Galactose 1-phosphate. Reaction R01092. No gene is listed for this step.
3. alpha-D-Galactose 1-phosphate + UDP-glucose <=> UDP-alpha-D-galactose + D-Glucose 1-phosphate. UDP-glucose + alpha-D-Galactose 1-phosphate <=> D-Glucose 1-phosphate + UDP-alpha-D-galactose (R00955, EC 2.7.7.12). Catalysed by UDPglucose--hexose-1-phosphate uridylyltransferase: galT (Mtc_0468).
4. UDP-alpha-D-galactose <=> UDP-glucose. UDP-glucose <=> UDP-alpha-D-galactose (R00291, EC 5.1.3.2). Catalysed by UDP-glucose 4-epimerase: galE-2 (Mtc_0626), galE-5 (Mtc_1753), galE-6 (Mtc_2008), galE-4 (Mtc_1450).

Further reactions
D-Tagatose 6-phosphate <=> D-Tagatose 1,6-bisphosphate. D-Tagatose 6-phosphate + ATP <=> D-Tagatose 1,6-bisphosphate + ADP (R03236, EC 2.7.1.11). Catalysed by 6-phosphofructokinase 1: pfkA-1 (Mtc_1593); ATP-dependent phosphofructokinase / diphosphate-dependent phosphofructokinase: pfp (Mtc_2502).
D-Tagatose 6-phosphate <=> D-Tagatose 1,6-bisphosphate. CTP + D-Tagatose 6-phosphate <=> CDP + D-Tagatose 1,6-bisphosphate (R03237, EC 2.7.1.11). Catalysed by 6-phosphofructokinase 1: pfkA-1.
D-Tagatose 6-phosphate <=> D-Tagatose 1,6-bisphosphate. UTP + D-Tagatose 6-phosphate <=> UDP + D-Tagatose 1,6-bisphosphate (R03238, EC 2.7.1.11). Catalysed by 6-phosphofructokinase 1: pfkA-1.
D-Tagatose 6-phosphate <=> D-Tagatose 1,6-bisphosphate. ITP + D-Tagatose 6-phosphate <=> IDP + D-Tagatose 1,6-bisphosphate (R03239, EC 2.7.1.11). Catalysed by 6-phosphofructokinase 1: pfkA-1.
D-Glucose 1-phosphate <=> alpha-D-Glucose 6-phosphate (R00959, EC 5.4.2.2). Catalysed by phosphomannomutase / phosphoglucomutase: pgm-1 (Mtc_1252).

The pathway described above: Galactose metabolism - Methanocella conradii
KEGG pathway mez00052
Class: Metabolism > Carbohydrate metabolism
